Zbtb7b
Organism: Mus musculus (translated from human by orthology)
Evidence: text mining, prediction, high-throughput screens or automatic expansion of pathway diagrams; not curated as such by hand
Identifier: Q64321
Protein name: Zinc finger and BTB domain-containing protein 7B

Text-mined or predicted regulation:
- Gata3 (Trans-acting T-cell-specific transcription factor GATA-3) induces transcription of Zbtb7b [GEREDB; PMID 18776904, 19729201]
- Zbtb7b (Zinc finger and BTB domain-containing protein 7B) induces transcription of Zbtb7b [ExTRI; PMID 17878336]
- Transcription factors without a cited paper, each regulates transcription of Zbtb7b: Arid3a, Rxra, Srebf2, Tcf4, Zeb1 [ARACNe-GTEx, ReMap, DoRothEA confidence C]; Atf7, Bach1, Bach2, Bcl11a, Bcl6, Bhlhe22, Bhlhe40, Cebpd, Creb1, Crem, E2f4, E2f6, E2f7, Ebf1, Elf1, Etv1, Etv4, Foxm1, Foxp2, Gabpa, Gm28047, Irf2, Kdm5b, Klf1, Klf4, Klf5, Klf9, Maf, Max, Maz, Mbd1, Mbd3, Mnt, Mxi1, Myb, Myc, Mycn, Mynn, Neurod1, Nfe2, Nfe2l2, Nfkb1, Nfkb2, Nfya, Nfyb, Nr2f1, Nr2f2, Nr4a1, Relb, Rfx5, Six5, Smad1, Smad5, Snai2, Sox9, Srf, Tbp, Tcf12, Tcf3, Tcf7, Tcf7l2, Usf1, Vdr, Yy1, Zbtb33, Zhx1, Zkscan1, Znf740 [ReMap, DoRothEA confidence D]; Ctcf, Esr1, Fos, Foxa1, Foxp1, Hnf4a, Tfap2c [PAZAR, DoRothEA confidence D]; E2f1, Ets1, Prdm14, Stat1 [PAZAR, ReMap, DoRothEA confidence B]; Egr1 [HOCOMOCO, PAZAR, ReMap, DoRothEA confidence B]; Jund, Sp1 [ENCODE-proximal, ReMap, DoRothEA confidence D]; Zbtb7a [ARACNe-GTEx, ENCODE-proximal, ReMap, DoRothEA confidence C]